Selenocysteinyl-tRNA(Sec) biosynthesis in Pseudidiomarina taiwanensis

Class: Aminoacyl-tRNA biosynthesis. Proteins placed by automatic annotation (unreviewed entries).

Sub-pathway: L-seryl-tRNA(Sec) from L-serine and tRNA(Sec)
Step 1 of 1: serine--tRNA ligase (EC 6.1.1.11). Genes: serS (CWI83_02100, A0A432ZN62)
  tRNA(Sec) + L-serine + ATP = L-seryl-tRNA(Sec) + AMP + diphosphate + H(+) [RHEA:42580]
  tRNA(Ser) + L-serine + ATP = L-seryl-tRNA(Ser) + AMP + diphosphate + H(+) [RHEA:12292]
